UDP-N-acetyl-alpha-D-glucosamine biosynthesis in Halomonas shengliensis

Class: Nucleotide-sugar biosynthesis. Proteins placed by automatic annotation (unreviewed entries).

Sub-pathway: UDP-N-acetyl-alpha-D-glucosamine from N-acetyl-alpha-D-glucosamine 1-phosphate
Step 1 of 1: UDP-N-acetylglucosamine diphosphorylase (EC 2.7.7.23); glucosamine-1-phosphate N-acetyltransferase (EC 2.3.1.157). Genes: glmU (SAMN04487957_10641, A0A1H0JBF8)
  N-acetyl-alpha-D-glucosamine 1-phosphate + UTP + H(+) = UDP-N-acetyl-alpha-D-glucosamine + diphosphate [RHEA:13509]
  alpha-D-glucosamine 1-phosphate + acetyl-CoA = N-acetyl-alpha-D-glucosamine 1-phosphate + CoA + H(+) [RHEA:13725]
